MapMan bin: protein > targeting > secretory pathway > ER
Species: Physcomitrium patens
Database: MapMan bin assignment (MapMan 3, cosmoss V1.6)
Identifier: 29.3.4.1
Parent bin: protein > targeting > secretory pathway

Genes assigned to this bin (32):
- Pp1s280_51V6.3
- Pp1s274_75V6.2
- Pp1s29_123V6.1
- Pp1s315_24V6.2
- Pp1s15_112V6.1
- Pp1s280_51V6.4
- Pp1s44_316V6.1
- Pp1s10_176V6.1
- Pp1s258_82V6.1
- Pp1s266_54V6.2
- Pp1s315_24V6.3
- Pp1s101_28V6.1
- Pp1s290_35V6.1
- Pp1s442_23V6.1
- Pp1s243_61V6.1
- Pp1s438_10V6.1
- Pp1s64_46V6.2
- Pp1s254_31V6.1
- Pp1s274_75V6.3
- Pp1s280_51V6.2
- Pp1s79_221V6.1
- Pp1s162_33V6.1
- Pp1s266_54V6.1
- Pp1s33_38V6.1
- Pp1s92_8V6.1
- Pp1s274_75V6.1
- Pp1s64_46V6.1
- Pp1s315_24V6.1
- Pp1s195_53V6.1
- Pp1s336_12V6.1
- Pp1s290_35V6.2
- Pp1s280_51V6.1
